ABC transporters - Pimelobacter simplex
KEGG pathway psim02010
Organism: Pimelobacter simplex (Prokaryotes > Bacteria > Actinomycetota > Pimelobacter)
Projected from a reference pathway through KEGG orthologs, so not all of it need apply to this organism.
Class: Environmental Information Processing > Membrane transport

## Interactions and regulation (reference wiring, genes placed by orthology)
- Key: -> activation, -| inhibition, => induced expression, =| repressed expression, --- binding, -+- dissociation, ..> indirect effect, -/- lost interaction, ... state change.
- Sulfate/Thiosulfate is linked to the complex of KR76_03920 [cysA] + KR76_03915 [cysW] + KR76_03910 [cysU] (relation type not given)
- Orthophosphate is linked to the complex of KR76_07550 [pstB]/KR76_22955 [pstB] + KR76_07525 [pstA]/KR76_22960 [pstA] + KR76_07520 [pstC]/KR76_22965 [pstC] + KR76_07530 [pstS]/KR76_22970 [pstS] (relation type not given)
- Taurine is linked to the complex of KR76_06555 [tauB] + KR76_06545 [tauC] + KR76_06550 [tauA] (relation type not given)
- Alkanesulfonate is linked to the complex of KR76_19235 [ssuB] + KR76_19230 [ssuC] + KR76_19225 [ssuA]/KR76_19255 [ssuA] (relation type not given)
- Spermidine/Putrescine is linked to the complex of KR76_16045 [potA] + KR76_16050 [potB] + KR76_16055 [potC] + KR76_16040 [potD] (relation type not given)
- Thiamine is linked to the complex of KR76_03225 [thiQ] + KR76_03220 [thiP] + KR76_03215 [thiB] (relation type not given)
- Fe3+ is linked to the complex of KR76_02190 [afuC]/KR76_04355 [afuC] + KR76_02185 [afuB]/KR76_04360 [afuB] + KR76_02180 [afuA]/KR76_04365 [afuA] (relation type not given)
- Molybdate is linked to the complex of KR76_06445 [modC] + KR76_06450 [modB] + KR76_06455 [modA] (relation type not given)
- L-Glutamate is linked to KR76_16275 [gluB] (relation type not given)
- Maltose/Maltodextrin is linked to KR76_06415 [msmX]/KR76_21085 [msmX] (relation type not given)
- Betaine/Choline/L-Proline is linked to the complex of KR76_09880 [opuA] + KR76_09870 [opuBD]/KR76_09875 [opuBD] + KR76_09865 [opuC] (relation type not given)
- Galactose oligosaccharide/Cyclomaltodextrin/Maltodextrin is linked to KR76_06415 [msmX]/KR76_21085 [msmX] (relation type not given)
- L-Valine/L-Leucine/L-Isoleucine is linked to the complex of KR76_00455 [livF] group (KR76_00455 [livF], KR76_00745 [livF], KR76_08790 [livF], KR76_11615 [livF], KR76_19650 [livF], KR76_24670 [livF], KR76_25180 [livF]) + KR76_00450 [livG] group (KR76_00450 [livG], KR76_08785 [livG], KR76_11610 [livG], KR76_19645 [livG], KR76_24665 [livG], KR76_25185 [livG]) + KR76_25185 [livG] group (KR76_25185 [livG], KR76_00465 [livM], KR76_00755 [livM], KR76_11605 [livM], KR76_24655 [livM]) + KR76_00460 [livH] group (KR76_00460 [livH], KR76_00750 [livH], KR76_11600 [livH], KR76_19635 [livH], KR76_24660 [livH], KR76_25190 [livH]) + KR76_00470 [livK] group (KR76_00470 [livK], KR76_00735 [livK], KR76_11595 [livK], KR76_19630 [livK], KR76_23220 [livK], KR76_25025 [livK], KR76_25195 [livK]) (relation type not given)
- Melibiose/Raffinose/Isomaltotriose is linked to KR76_06415 [msmX]/KR76_21085 [msmX] (relation type not given)
- Mannitol/D-Sorbitol is linked to KR76_06415 [msmX]/KR76_21085 [msmX] (relation type not given)
- D-Methionine is linked to the complex of KR76_04840 [metN]/KR76_18550 [metN] + KR76_04835 [metI]/KR76_18545 [metI] + KR76_04845 [metQ]/KR76_18540 [metQ] (relation type not given)
- Urea is linked to KR76_14250 [urtA]/KR76_27550 [urtA] (relation type not given)
- Sucrose/Maltose/alpha,alpha-Trehalose is linked to KR76_06415 [msmX]/KR76_21085 [msmX] (relation type not given)
- alpha,alpha-Trehalose/Maltose is linked to the complex of KR76_06410 [thuG] + KR76_06405 [thuF] + KR76_06400 [thuE] (relation type not given)
- Cellobiose is linked to KR76_06415 [msmX]/KR76_21085 [msmX] (relation type not given)
- alpha-1,5-L-Arabinobiose/alpha-1,5-L-Arabinotriose/alpha-1,5-L-Arabinotetraose is linked to KR76_06415 [msmX]/KR76_21085 [msmX] (relation type not given)
- Chitobiose is linked to the complex of KR76_21065 [dasC] + KR76_21070 [dasB] + KR76_21075 [dasA] + KR76_06415 [msmX]/KR76_21085 [msmX] (relation type not given)
- Phospholipid is linked to the complex of KR76_04535 [mlaF]/KR76_05935 [mlaF] + KR76_01205 [mlaE] group (KR76_01205 [mlaE], KR76_01210 [mlaE], KR76_04540 [mlaE], KR76_04545 [mlaE], KR76_05945 [mlaE], KR76_12115 [mlaE], KR76_12120 [mlaE], KR76_12195 [mlaE], KR76_12200 [mlaE], KR76_19570 [mlaE], KR76_19575 [mlaE]) + KR76_01215 [mlaD] group (KR76_01215 [mlaD], KR76_01220 [mlaD], KR76_01225 [mlaD], KR76_01230 [mlaD], KR76_01235 [mlaD], KR76_01240 [mlaD], KR76_04550 [mlaD], KR76_04555 [mlaD], KR76_04560 [mlaD], KR76_04565 [mlaD], KR76_04570 [mlaD], KR76_04575 [mlaD], KR76_05950 [mlaD], KR76_05955 [mlaD], KR76_05960 [mlaD], KR76_05965 [mlaD], KR76_05970 [mlaD], KR76_05975 [mlaD], KR76_12125 [mlaD], KR76_12130 [mlaD], KR76_12135 [mlaD], KR76_12140 [mlaD], KR76_12145 [mlaD], KR76_12150 [mlaD], KR76_12205 [mlaD], KR76_12210 [mlaD], KR76_12215 [mlaD], KR76_12220 [mlaD], KR76_12225 [mlaD], KR76_12230 [mlaD], KR76_19580 [mlaD], KR76_19585 [mlaD], KR76_19590 [mlaD], KR76_19595 [mlaD], KR76_19600 [mlaD], KR76_19605 [mlaD]) (relation type not given)
- Coelichelin/Fe-enterobactin is linked to the complex of KR76_16575 [desE] group (KR76_16575 [desE], KR76_08160 [fagD], KR76_16405 [fagD], KR76_21505 [fagD], KR76_23865 [fagD], KR76_26025 [fagD]) + KR76_16420 [fepD] group (KR76_16420 [fepD], KR76_16580 [fepD], KR76_17725 [fepD], KR76_21495 [fepD], KR76_23860 [fepD], KR76_26030 [fepD]) + KR76_16410 [fepC] group (KR76_16410 [fepC], KR76_16590 [fepC], KR76_17715 [fepC], KR76_21485 [fepC]) + KR76_08170 [fepG] group (KR76_08170 [fepG], KR76_16415 [fepG], KR76_16585 [fepG], KR76_17720 [fepG], KR76_21490 [fepG], KR76_23855 [fepG], KR76_26035 [fepG]) (relation type not given)
- D-Glucose/D-Mannose is linked to KR76_06415 [msmX]/KR76_21085 [msmX] (relation type not given)
- Adenosine/Inosine/Uridine is linked to the complex of KR76_03135 [bmpA] group (KR76_03135 [bmpA], KR76_07290 [bmpA], KR76_23215 [bmpA], KR76_24855 [bmpA]) + KR76_03150 [nupC] group (KR76_03150 [nupC], KR76_07275 [nupC], KR76_23200 [nupC], KR76_24840 [nupC]) + KR76_03140 [nupA] group (KR76_03140 [nupA], KR76_07285 [nupA], KR76_23210 [nupA], KR76_24850 [nupA]) + KR76_03145 [nupB] group (KR76_03145 [nupB], KR76_07280 [nupB], KR76_23205 [nupB], KR76_24845 [nupB]) (relation type not given)
- Zinc cation is linked to the complex of KR76_18970 [znuC] + KR76_18975 [znuB] + KR76_18965 [znuA] (relation type not given)
- D-Xylose is linked to the complex of KR76_06870 [xylG]/KR76_07685 [xylG] + KR76_06875 [xylH]/KR76_07680 [xylH] + KR76_06865 [xylF]/KR76_07690 [xylF] (relation type not given)
- AI-2/D-Ribose/D-Xylose is linked to the complex of KR76_07730 [rbsA]/KR76_23165 [rbsA]/KR76_23230 [rbsA] + KR76_13365 [rbsC] group (KR76_13365 [rbsC], KR76_23160 [rbsC], KR76_23225 [rbsC], KR76_25445 [rbsC], KR76_25455 [rbsC]) + KR76_07725 [rbsB] group (KR76_07725 [rbsB], KR76_13355 [rbsB], KR76_23170 [rbsB], KR76_23235 [rbsB], KR76_25450 [rbsB]) (relation type not given)
- Cobalt ion is linked to the complex of KR76_08270 [cbiQ] + KR76_08260 [cbiM] + KR76_08275 [cbiO] + KR76_08265 [cbiN] (relation type not given)
- Nickel is linked to the complex of KR76_08270 [cbiQ] + KR76_08260 [cbiM] + KR76_08275 [cbiO] (relation type not given)
- Biotin is linked to the complex of KR76_18670 [bioN] + KR76_18665 [bioM] + KR76_18660 [bioY] (relation type not given)
- Biotin is linked to the complex of KR76_19330 [ecfT] + KR76_18660 [bioY] (relation type not given)

## Genes
- KR76_00450: Branched-chain amino acid transport ATP-binding protein LivG [K01995]
- KR76_08785: Branched-chain amino acid transport ATP-binding protein LivG [K01995]
- KR76_11610: Branched-chain amino acid transport ATP-binding protein LivG [K01995]
- KR76_19645: Branched-chain amino acid transport ATP-binding protein LivG [K01995]
- KR76_24665: Branched-chain amino acid transport ATP-binding protein LivG [K01995]
- KR76_25185: Branched-chain amino acid transport ATP-binding protein LivG [K01995, K01998]
- KR76_00455: Branched-chain amino acid transport ATP-binding protein LivF [K01996]
- KR76_00745: Branched-chain amino acid transport ATP-binding protein LivF [K01996]
- KR76_08790: Branched-chain amino acid transport ATP-binding protein LivF [K01996]
- KR76_11615: Branched-chain amino acid transport ATP-binding protein LivF [K01996]
- KR76_19650: Branched-chain amino acid transport ATP-binding protein LivF [K01996]
- KR76_24670: Branched-chain amino acid transport ATP-binding protein LivF [K01996]
- KR76_25180: Branched-chain amino acid transport ATP-binding protein LivF [K01996]
- KR76_00460: High-affinity branched-chain amino acid transport system permease protein LivH [K01997]
- KR76_00750: High-affinity branched-chain amino acid transport system permease protein LivH [K01997]
- KR76_11600: High-affinity branched-chain amino acid transport system permease protein LivH [K01997]
- KR76_19635: High-affinity branched-chain amino acid transport system permease protein LivH [K01997]
- KR76_24660: High-affinity branched-chain amino acid transport system permease protein LivH [K01997]
- KR76_25190: High-affinity branched-chain amino acid transport system permease protein LivH [K01997]
- KR76_00465: Branched-chain amino acid transport system permease protein LivM [K01998]
- KR76_00755: Branched-chain amino acid transport system permease protein LivM [K01998]
- KR76_11605: Branched-chain amino acid transport system permease protein LivM [K01998]
- KR76_24655: Branched-chain amino acid transport system permease protein LivM [K01998]
- KR76_00470: hypothetical protein [K01999]
- KR76_00735: Branched-chain amino acid ABC transporter, amino acid-binding protein [K01999]
- KR76_11595: Branched-chain amino acid ABC transporter, amino acid-binding protein [K01999]
- KR76_19630: Branched-chain amino acid ABC transporter, amino acid-binding protein [K01999]
- KR76_23220: branched-chain amino acid ABC transporter [K01999]
- KR76_25025: ABC amino acid transporter, substrate-binding component CamA [K01999]
- KR76_25195: ABC amino acid transporter, substrate-binding component CamA [K01999]
- KR76_08275: ATPase component NikO of energizing module of nickel ECF transporter [K02006]
- KR76_08260: Substrate-specific component NikM of nickel ECF transporter [K02007]
- KR76_08270: Transmembrane component NikQ of energizing module of nickel ECF transporter [K02008]
- KR76_08265: Additional substrate-specific component NikN of nickel ECF transporter [K02009]
- KR76_02190: Maltose\/maltodextrin transport ATP-binding protein MalK [K02010; EC 7.2.2.7]
- KR76_04355: Ferric iron ABC transporter, ATP-binding protein [K02010; EC 7.2.2.7]
- KR76_02185: hypothetical protein [K02011]
- KR76_04360: Iron (III)-transport system permease HitB [K02011]
- KR76_02180: putative transporter [K02012]
- KR76_04365: Iron(III) ABC transporter, periplasmic-binding protein [K02012]
- KR76_06445: Molybdenum transport ATP-binding protein ModC [K02017; EC 7.3.2.5]
- KR76_06450: Molybdenum transport system permease protein ModB [K02018]
- KR76_06455: Molybdenum ABC transporter, periplasmic molybdenum-binding protein ModA [K02020]
- KR76_07550: Phosphate transport ATP-binding protein PstB [K02036; EC 7.3.2.1]
- KR76_22955: Phosphate transport ATP-binding protein PstB [K02036; EC 7.3.2.1]
- KR76_07520: Phosphate transport system permease protein PstC [K02037]
- KR76_22965: Phosphate transport system permease protein PstC [K02037]
- KR76_07525: Phosphate transport system permease protein PstA [K02038]
- KR76_22960: Phosphate transport system permease protein PstA [K02038]
- KR76_07530: Putative periplasmic phosphate-binding protein PstS (Catenulisporaceae type) [K02040]
- KR76_22970: Phosphate ABC transporter, periplasmic phosphate-binding protein PstS [K02040]
- KR76_03920: Sulfate and thiosulfate import ATP-binding protein CysA [K02045; EC 7.3.2.3]
- KR76_03910: Sulfate transport system permease protein CysT [K02046]
- KR76_03915: Sulfate transport system permease protein CysW [K02047]
- KR76_03225: ABC transporter ATP-binding protein [K02062; EC 7.6.2.15]
- KR76_03220: thiamine ABC transporter, transmembrane component [K02063]
- KR76_03215: thiamine ABC transporter, substrate-binding component [K02064]
- KR76_04535: methionine ABC transporter ATP-binding protein mceG [K02065]
- KR76_05935: methionine ABC transporter ATP-binding protein [K02065]
- KR76_01205: conserved hypothetical integral membrane protein YrbEA [K02066]
- KR76_01210: conserved hypothetical integral membrane protein YrbEB [K02066]
- KR76_04540: conserved hypothetical integral membrane protein YrbEA [K02066]
- KR76_04545: conserved hypothetical integral membrane protein YrbEB [K02066]
- KR76_05945: conserved hypothetical integral membrane protein YrbEB [K02066]
- KR76_12115: conserved hypothetical integral membrane protein YrbEA [K02066]
- KR76_12120: conserved hypothetical integral membrane protein YrbEB [K02066]
- KR76_12195: conserved hypothetical integral membrane protein YrbEA [K02066]
- KR76_12200: conserved hypothetical integral membrane protein YrbEB [K02066]
- KR76_19570: conserved hypothetical integral membrane protein YrbEA [K02066]
- KR76_19575: conserved hypothetical integral membrane protein YrbEB [K02066]
- KR76_01215: MCE-family protein MceA [K02067]
- KR76_01220: MCE-family protein MceB [K02067]
- KR76_01225: MCE-family protein MceC [K02067]
- KR76_01230: MCE-family protein MceD [K02067]
- KR76_01235: MCE-family lipoprotein LprK (MCE-family lipoprotein Mce1e) [K02067]
- KR76_01240: MCE-family protein Mce1F [K02067]
- KR76_04550: MCE-family protein MceA [K02067]
- KR76_04555: MCE-family protein MceB [K02067]
- KR76_04560: MCE-family protein MceC [K02067]
- KR76_04565: MCE-family protein MceD [K02067]
- KR76_04570: MCE-family lipoprotein Lpr [K02067]
- KR76_04575: MCE-family protein MceF [K02067]
- KR76_05950: MCE-family protein Mce1A [K02067]
- KR76_05955: MCE-family protein MceB [K02067]
- KR76_05960: MCE-family protein MceC [K02067]
- KR76_05965: MCE-family protein MceD [K02067]
- KR76_05970: MCE-family lipoprotein Lpr [K02067]
- KR76_05975: MCE-family protein MceF [K02067]
- KR76_12125: MCE-family protein MceA [K02067]
- KR76_12130: MCE-family protein MceB [K02067]
- KR76_12135: MCE-family protein MceC [K02067]
- KR76_12140: MCE-family protein MceD [K02067]
- KR76_12145: MCE-family lipoprotein Lpr [K02067]
- KR76_12150: MCE-family protein MceF [K02067]
- KR76_12205: MCE-family protein MceA [K02067]
- KR76_12210: MCE-family protein MceB [K02067]
- KR76_12215: MCE-family protein MceC [K02067]
- KR76_12220: MCE-family protein MceD [K02067]
- KR76_12225: MCE-family lipoprotein Lpr [K02067]
- KR76_12230: MCE-family protein MceF [K02067]
- KR76_19580: MCE-family protein MceA [K02067]
- KR76_19585: MCE-family protein MceB [K02067]
- KR76_19590: MCE-family protein MceC [K02067]
- KR76_19595: MCE-family protein MceD [K02067]
- KR76_19600: MCE-family lipoprotein Lpr [K02067]
- KR76_19605: MCE-family protein MceF [K02067]
- KR76_04840: Methionine ABC transporter ATP-binding protein [K02071]
- KR76_18550: Methionine ABC transporter ATP-binding protein [K02071]
- KR76_04835: Methionine ABC transporter permease protein [K02072]
- KR76_18545: Methionine ABC transporter permease protein [K02072]
- KR76_04845: Methionine ABC transporter substrate-binding protein [K02073]
- KR76_18540: Methionine ABC transporter substrate-binding protein [K02073]
- KR76_18660: Substrate-specific component BioY of biotin ECF transporter [K03523]
- KR76_09865: L-proline glycine betaine binding ABC transporter protein ProX [K05845]
- KR76_09870: Glycine betaine ABC transport system permease protein [K05846]
- KR76_09875: L-proline glycine betaine ABC transport system permease protein ProW [K05846]
- KR76_09880: L-proline glycine betaine ABC transport system permease protein ProV [K05847; EC 7.6.2.9]
- KR76_03135: Nucleoside ABC transporter, periplasmic nucleoside-binding protein [K07335]
- KR76_07290: Nucleoside ABC transporter, periplasmic nucleoside-binding protein [K07335]
- KR76_23215: hypothetical protein [K07335]
- KR76_24855: hypothetical protein [K07335]
- KR76_07935: Cell division protein FtsX [K09811]
- KR76_07930: Cell division transporter, ATP-binding protein FtsE [K09812]
- KR76_18965: Zinc ABC transporter, periplasmic-binding protein ZnuA [K09815]
- KR76_18975: Zinc ABC transporter, inner membrane permease protein ZnuB [K09816]
- KR76_18970: Zinc ABC transporter, ATP-binding protein ZnuC [K09817; EC 7.2.2.20]
- KR76_16275: putative glutamate transporter glutamate-binding protein [K10005]
- KR76_06415: Maltose\/maltodextrin transport ATP-binding protein MalK [K10112; EC 7.5.2.-]
- KR76_21085: Glycerol-3-phosphate ABC transporter, ATP-binding protein UgpC [K10112; EC 7.5.2.-]
- KR76_06400: N-Acetyl-D-glucosamine ABC transport system, sugar-binding protein [K10236]
- KR76_06405: Maltose\/maltodextrin ABC transporter, permease protein MalF [K10237]
- KR76_06410: Maltose\/maltodextrin ABC transporter, permease protein MalG [K10238]
- KR76_07725: Ribose ABC transport system, periplasmic ribose-binding protein RbsB [K10439]
- KR76_13355: Ribose ABC transport system, periplasmic ribose-binding protein RbsB [K10439]
- KR76_23170: Ribose ABC transporter, periplasmic ribose-binding protein [K10439]
- KR76_23235: Ribose ABC transport system, periplasmic ribose-binding protein RbsB [K10439]
- KR76_25450: Ribose ABC transporter, periplasmic ribose-binding protein RbsB [K10439]
- KR76_13365: Ribose ABC transport system, permease protein RbsC [K10440]
- KR76_23160: Ribose ABC transport system, permease protein RbsC [K10440]
- KR76_23225: Ribose ABC transport system, permease protein RbsC [K10440]
- KR76_25445: Ribose ABC transport system, ATP-binding protein RbsA [K10440]
- KR76_25455: Ribose ABC transport system, permease protein RbsC [K10440]
- KR76_07730: ABC-type sugar transport system, ATP-binding protein [K10441; EC 7.5.2.7]
- KR76_23165: Ribose ABC transport system, ATP-binding protein RbsA [K10441; EC 7.5.2.7]
- KR76_23230: Ribose ABC transport system, ATP-binding protein RbsA [K10441; EC 7.5.2.7]
- KR76_06865: L-arabinose-binding periplasmic protein precursor AraF [K10543]
- KR76_07690: Xylose ABC transporter, periplasmic xylose-binding protein XylF [K10543]
- KR76_06875: putative ABC transporter permease protein [K10544]
- KR76_07680: Xylose ABC transporter, permease protein XylH [K10544]
- KR76_06870: Various polyols ABC transporter, ATP-binding component [K10545; EC 7.5.2.10]
- KR76_07685: Various polyols ABC transporter, ATP-binding component [K10545; EC 7.5.2.10]
- KR76_06555: Taurine transport ATP-binding protein TauB [K10831; EC 7.6.2.7]
- KR76_16040: Putrescine ABC transporter putrescine-binding protein PotF [K11069]
- KR76_16055: Putrescine transport system permease protein PotI [K11070]
- KR76_16050: Putrescine transport system permease protein PotH [K11071]
- KR76_16045: Putrescine transport ATP-binding protein PotG [K11072; EC 7.6.2.11]
- KR76_14250: Putative nitrile hydratase regulator clustered with urea transport [K11959]
- KR76_27550: Putative nitrile hydratase regulator clustered with urea transport [K11959]
- KR76_06550: Substrate-binding region of ABC-type glycine betaine transport system [K15551]
- KR76_06545: taurine transport system permease protein [K15552]
- KR76_19225: Alkanesulfonates-binding protein [K15553]
- KR76_19255: Alkanesulfonates-binding protein [K15553]
- KR76_19230: Alkanesulfonates transport system permease protein [K15554]
- KR76_19235: Alkanesulfonates ABC transporter ATP-binding protein [K15555; EC 7.6.2.14]
- KR76_16225: Transport ATP-binding protein CydCD [K16014]
- KR76_18670: Transmembrane component BioN of energizing module of biotin ECF transporter [K16783]
- KR76_18665: ATPase component BioM of energizing module of biotin ECF transporter [K16784; EC 7.6.2.-]
- KR76_19330: Transmembrane component CbrV of energizing module of predicted cobalamin ECF transporter [K16785]
- KR76_21075: sugar transporter sugar binding protein [K17329]
- KR76_21070: putative sugar transporter integral membrane protein [K17330]
- KR76_21065: Maltose\/maltodextrin ABC transporter, permease protein MalG [K17331]
- KR76_25990: ATPase component of ABC transporters with duplicated ATPase domains [K18230]
- KR76_04820: Lipid A export ATP-binding\/permease protein MsbA [K18887]
- KR76_04825: Lipid A export ATP-binding\/permease protein MsbA [K18888]
- KR76_03905: Sulfate and thiosulfate binding protein CysP [K23163]
- KR76_16420: ABC-type Fe3+-siderophore transport system, permease component [K23186]
- KR76_16580: ABC-type Fe3+-siderophore transport system, permease component [K23186]
- KR76_17725: ABC-type Fe3+-siderophore transport system, permease component [K23186]
- KR76_21495: ABC-type Fe3+-siderophore transport system, permease component [K23186]
- KR76_23860: ABC-type Fe3+-siderophore transport system, permease component [K23186]
- KR76_26030: ABC-type Fe3+-siderophore transport system, permease component [K23186]
- KR76_08170: ABC-type Fe3+-siderophore transport system, permease 2 component [K23187]
- KR76_16415: ABC-type Fe3+-siderophore transport system, permease 2 component [K23187]
- KR76_16585: ABC-type Fe3+-siderophore transport system, permease 2 component [K23187]
- KR76_17720: ABC-type Fe3+-siderophore transport system, permease 2 component [K23187]
- KR76_21490: ABC-type Fe3+-siderophore transport system, permease 2 component [K23187]
- KR76_23855: ABC-type Fe3+-siderophore transport system, permease 2 component [K23187]
- KR76_26035: ABC-type Fe3+-siderophore transport system, permease 2 component [K23187]
- KR76_16410: putative iron-siderophore ABC-transporter ATP-binding protein [K23188; EC 7.2.2.17, 7.2.2.-]
- KR76_16590: ABC-type Fe3+-siderophore transport system, ATPase component [K23188; EC 7.2.2.17, 7.2.2.-]
- KR76_17715: ABC-type Fe3+-siderophore transport system, ATPase component [K23188; EC 7.2.2.17, 7.2.2.-]
- KR76_21485: ABC-type Fe3+-siderophore transport system, ATPase component [K23188; EC 7.2.2.17, 7.2.2.-]
- KR76_03145: Nucleoside ABC transporter, permease protein 1 [K23535]
- KR76_07280: Nucleoside ABC transporter, permease protein 1 [K23535]
- KR76_23205: Nucleoside ABC transporter, permease protein 1 [K23535]
- KR76_24845: Nucleoside ABC transporter, permease protein 1 [K23535]
- KR76_03150: Nucleoside ABC transporter, permease protein 2 [K23536]
- KR76_07275: Nucleoside ABC transporter, permease protein 2 [K23536]
- KR76_23200: Ribose ABC transport system, permease protein RbsC [K23536]
- KR76_24840: Nucleoside ABC transporter, permease protein 2 [K23536]
- KR76_03140: ABC transporter ATP-binding protein [K23537]
- KR76_07285: ABC transporter ATP-binding protein [K23537]
- KR76_23210: Ribose ABC transport system, ATP-binding protein RbsA [K23537]
- KR76_24850: Nucleoside ABC transporter, ATP-binding protein [K23537]
- KR76_08160: Iron compound ABC transporter, periplasmic iron compound-binding protein [K25286]
- KR76_16405: Putative ABC transporter, periplasmic iron-siderophore binding protein precursor [K25286]
- KR76_21505: ABC Fe(3+) transporter, substrate binding component [K25286]
- KR76_23865: periplasmic component of ABC-type Fe3+-siderophore transport system [K25286]
- KR76_26025: hypothetical protein [K25286]
- KR76_16575: Ferrichrome ABC transporter [K25287]
